Virion - Ebolavirus, Lyssavirus and Morbillivirus - Acanthisitta chloris (rifleman)
KEGG pathway achl03265
Organism: Acanthisitta chloris (rifleman) (Eukaryotes > Animals > Birds > Passeriformes)
The steps and any description are KEGG's general ones. This genome's genes are matched to them by orthology.
Class: Genetic Information Processing > Information processing in viruses

## Genes
* NPC1 (103806045): Niemann-Pick C1 protein [K12385]
* CHRNA1 (103799659): acetylcholine receptor subunit alpha [K04803]
* NCAM2 (103806174): neural cell adhesion molecule 2 [K06491]
* NCAM1 (103811751): neural cell adhesion molecule 1 [K06491]
